Cellular respiration > tricarboxylic acid cycle > succinate dehydrogenase complex > assembly
Beta vulgaris, MapMan bin assignment (PLAZA 5.0)

Identifier: 2.3.6.2
Parent bin: Cellular respiration > tricarboxylic acid cycle > succinate dehydrogenase complex
Child terms with annotated genes: Cellular respiration > tricarboxylic acid cycle > succinate dehydrogenase complex > assembly > flavinylation factor (SDHAF2) (1); Cellular respiration > tricarboxylic acid cycle > succinate dehydrogenase complex > assembly > assembly factor (SDHAF4) (1)

Cellular respiration > tricarboxylic acid cycle > succinate dehydrogenase complex > assembly > flavinylation factor (SDHAF2) (1):
EL10Ac5g11271

Cellular respiration > tricarboxylic acid cycle > succinate dehydrogenase complex > assembly > assembly factor (SDHAF4) (1):
EL10Ac9g21379
